Protoheme biosynthesis in Paraburkholderia diazotrophica

Class: Porphyrin-containing compound metabolism. Proteins placed by automatic annotation (unreviewed entries).

Sub-pathway: protoheme from protoporphyrin-IX
Step 1 of 1: protoporphyrin ferrochelatase (EC 4.98.1.1); coproporphyrin ferrochelatase (EC 4.99.1.9). Genes: hemH (SAMN05192539_102644, A0A1H7D4G8)
  heme b + 2 H(+) = protoporphyrin IX + Fe(2+) [RHEA:22584]
  Fe-coproporphyrin III + 2 H(+) = coproporphyrin III + Fe(2+) [RHEA:49572]

Not placed at a step:
Other members. Genes: SAMN05192539_1004242 (A0A1H6TSZ3)
